EMBL GEMs Halocynthiibacter namhaensis RA2 3: Folate Metabolism
Organism: Halocynthiibacter namhaensis RA2 3
12 reactions and 12 genes.
The model file names no subsystems; reactions are grouped by the subsystem or pathway that their identifiers have in BiGG, VMH, KEGG or MetaCyc, so a group may be only a fragment of its pathway.

1. Formate-tetrahydrofolate ligase (FTHFLi), EC 6.3.4.3
   ATP + Formate + 5,6,7,8-Tetrahydrofolate => 10-Formyltetrahydrofolate + ADP + Phosphate  (cytosol)
   Genes: WP_039017255.1

2. Methenyltetrahydrofolate cyclohydrolase (MTHFC), EC 3.5.4.9
   H2O + 5,10-Methenyltetrahydrofolate <=> 10-Formyltetrahydrofolate + H+  (cytosol)
   Genes: WP_039017255.1 or WP_039017256.1

3. Glycolaldehyde dehydrogenase (GCALDD), EC 1.2.1.21
   Glycolaldehyde + H2O + NAD+ => Glycolate + 2 H+ + NADH  (cytosol)
   Genes: WP_039017821.1 or WP_039019430.1 or WP_039019810.1

4. 2-amino-4-hydroxy-6-hydroxymethyldihydropteridine diphosphokinase (HPPK)
   ATP + 2 Amino 4 hydroxy 6 hydroxymethyl 7 8 dihydropteridine => AMP + H+ + 2 Amino 4 hydroxy 6 hydroxymethyl 7 8 dihydropteridine diphosphate  (cytosol)
   Genes: WP_082005715.1

5. Dihydropteroate synthase (FOLD3), EC 2.5.1.15
   4-Aminobenzoate + 2 Amino 4 hydroxy 6 hydroxymethyl 7 8 dihydropteridine diphosphate => Dihydropteroate + Diphosphate  (cytosol)
   Genes: WP_039018993.1 or WP_082005715.1

6. Methylenetetrahydrofolate dehydrogenase (NADP) (MTHFD), EC 1.5.1.5
   5,10-Methylenetetrahydrofolate + NADP+ <=> 5,10-Methenyltetrahydrofolate + NADPH  (cytosol)
   Genes: WP_039017256.1

7. Tetrahydrofolate aminomethyltransferase (THFAT), EC 2.1.2.10
   H2O + 5,10-Methenyltetrahydrofolate => 5-Formyltetrahydrofolate + H+  (cytosol)
   Genes: WP_039017472.1

8. Aminomethyltransferase (FOMETRi), EC 2.1.2.10
   5-Formyltetrahydrofolate + H+ => H2O + 5,10-Methenyltetrahydrofolate  (cytosol)
   Genes: WP_039018613.1 or WP_039018697.1

9. 5 formethyltetrahydrofolate cyclo ligase (FTHFCL), EC 6.3.3.2
   5-Formyltetrahydrofolate + ATP => ADP + 5,10-Methenyltetrahydrofolate + Phosphate  (cytosol)
   Genes: WP_039018613.1

10. Methylenetetrahydrofolate dehydrogenase  NAD (MTHFD2i), EC 1.5.1.15
   5,10-Methylenetetrahydrofolate + NAD+ => 5,10-Methenyltetrahydrofolate + NADH  (cytosol)
   Genes: WP_039019391.1

11. 5,10-methylenetetrahydrofolate reductase (NADH) (MTHFR2), EC 1.5.1.20
   2 H+ + 5,10-Methylenetetrahydrofolate + NADH => 5-Methyltetrahydrofolate + NAD+  (cytosol)
   Genes: WP_039020090.1

12. 5,10-methylenetetrahydrofolate reductase (NADH) (MTHFR2_1), EC 1.5.1.20
   H+ + 5,10-Methylenetetrahydrofolate + NADH => 5-Methyltetrahydrofolate + NAD+  (cytosol)
   Genes: WP_039020090.1